Protein glycosylation in Pelagerythrobacter aerophilus

Class: Protein modification. Proteins placed by automatic annotation (unreviewed entries).

Other members. Genes: D2V04_10155 (A0A418NHY8)
